Adenosylcobalamin biosynthesis in Lentilactobacillus kosonis

Class: Cofactor biosynthesis. Proteins placed by automatic annotation (unreviewed entries).

Sub-pathway: cob(II)yrinate a,c-diamide from sirohydrochlorin (anaerobic route)
Step 10 of 10: cobyrinate a,c-diamide synthase (glutamine-hydrolyzing) (EC 6.3.5.11). Genes: cbiA (NBRC111893_1815, A0A401FMR3)
  cob(II)yrinate + 2 L-glutamine + 2 ATP + 2 H2O = cob(II)yrinate a,c diamide + 2 L-glutamate + 2 ADP + 2 phosphate + 2 H(+) [RHEA:26289]

Sub-pathway: adenosylcobalamin from cob(II)yrinate a,c-diamide
Step 2 of 7: corrinoid adenosyltransferase (EC 2.5.1.17). Genes: NBRC111893_1818 (A0A401FMR0), NBRC111893_1764 (A0A401FMW8)
  2 cob(II)yrinate a,c diamide + reduced [electron-transfer flavoprotein] + 2 ATP = 2 adenosylcob(III)yrinate a,c-diamide + 2 triphosphate + oxidized [electron-transfer flavoprotein] + 3 H(+) [RHEA:11528]
  2 cob(II)alamin + reduced [electron-transfer flavoprotein] + 2 ATP = 2 adenosylcob(III)alamin + 2 triphosphate + oxidized [electron-transfer flavoprotein] + 3 H(+) [RHEA:28671]
Step 5 of 7: adenosylcobinamide-phosphate guanylyltransferase (EC 2.7.7.62); adenosylcobinamide kinase (EC 2.7.1.156). Genes: NBRC111893_1782 (A0A401FMU6)
  adenosylcob(III)inamide phosphate + GTP + H(+) = adenosylcob(III)inamide-GDP + diphosphate [RHEA:22712]
  adenosylcob(III)inamide + GTP = adenosylcob(III)inamide phosphate + GDP + H(+) [RHEA:15765]
  adenosylcob(III)inamide + ATP = adenosylcob(III)inamide phosphate + ADP + H(+) [RHEA:15769]
Step 7 of 7: adenosylcobinamide-GDP ribazoletransferase (EC 2.7.8.26). Genes: cobS (NBRC111893_1781, A0A401FMM3)
  alpha-ribazole + adenosylcob(III)inamide-GDP = adenosylcob(III)alamin + GMP + H(+) [RHEA:16049]
  alpha-ribazole 5'-phosphate + adenosylcob(III)inamide-GDP = adenosylcob(III)alamin 5'-phosphate + GMP + H(+) [RHEA:23560]

Not placed at a step:
Member: threonine-phosphate decarboxylase (EC 4.1.1.81). Genes: NBRC111893_1816 (A0A401FMR6)
  O-phospho-L-threonine + H(+) = (R)-1-aminopropan-2-yl phosphate + CO2 [RHEA:11492]
Other members. Genes: cobQ (NBRC111893_1791, A0A401FMN4), NBRC111893_1801 (A0A401FMP4), NBRC111893_1808 (A0A401FMP8), NBRC111893_1810 (A0A401FMR1), NBRC111893_1803 (A0A401FMU5), NBRC111893_1809 (A0A401FMV2), NBRC111893_1813 (A0A401FMV6), NBRC111893_1802 (A0A401FMW6), cbiN (NBRC111893_1794, A0A401FN03), cobD (NBRC111893_1814, A0A401FN29)
